Thiamine biosynthesis in Candidatus Symbiobacter mobilis CR

Genome GCF_000477435.1 (Betaproteobacteria); 3 of 11 orthologous groups present.

- ThiD, Hydroxymethylpyrimidine/phosphomethylpyrimidine kinase (COG0351; EC 2.7.1.49;EC 2.7.4.7): CENROD_RS09500 (WP_022775258.1, 277 aa)
- ThiE, Thiamine monophosphate synthase (COG0352; EC 2.5.1.3): CENROD_RS03425 (WP_238551817.1, 215 aa)
- ThiM, Hydroxyethylthiazole kinase (COG2145; EC 2.7.1.50): CENROD_RS03420 (WP_022771700.1, 276 aa)
Not found in this genome: ThiC (COG0422), ThiS (COG2104), ThiI (COG0301), ThiG (COG2022), ThiH (COG1060), ThiL (COG0611), ThiN (COG1564), ThiR (COG1992)
